Carbon fixation pathways in prokaryotes - Legionella lansingensis
KEGG pathway llg00720
Organism: Legionella lansingensis (Prokaryotes > Bacteria > other Gammaproteobacteria > Legionella)
Derived from the reference map by orthology, which does not show that the pathway is active here.
Class: Metabolism > Energy metabolism

[Phosphate acetyltransferase-acetate kinase pathway, acetyl-CoA => acetate (module M00579, complete in this genome)]
(1) Acetyl-CoA <=> Acetyl phosphate. Acetyl-CoA + Orthophosphate <=> CoA + Acetyl phosphate (R00230, EC 2.3.1.8). Catalysed by phosphate acetyltransferase: pta_1 (44548918_01082); phosphate acetyltransferase: pta_2 (44548918_01506).
(2) Acetyl phosphate <=> Acetate. ATP + Acetate <=> ADP + Acetyl phosphate (R00315, EC 2.7.2.1). Catalysed by acetate kinase: ackA_1 (44548918_01083), ackA_2 (44548918_01507).

[Reductive citrate cycle (Arnon-Buchanan cycle) (module M00173, partly present)]
(1) Acetyl-CoA => Pyruvate. 2 Reduced ferredoxin + Acetyl-CoA + CO2 + 2 H+ <=> 2 Oxidized ferredoxin + Pyruvate + CoA (R01196, EC 1.2.7.11). Catalysed by 2-oxoglutarate/2-oxoacid ferredoxin oxidoreductase subunit alpha: porA (44548918_00852); 2-oxoglutarate/2-oxoacid ferredoxin oxidoreductase subunit beta: 44548918_00853.
(2) Pyruvate => Phosphoenolpyruvate. ATP + Pyruvate + H2O <=> AMP + Phosphoenolpyruvate + Orthophosphate (R00199, EC 2.7.9.2). Catalysed by pyruvate, water dikinase: ppsA (44548918_01714).
(3) Phosphoenolpyruvate => Oxaloacetate. Reaction R00345. No gene is listed for this step.
  Alternative to steps 2-3: Pyruvate => Oxaloacetate. ATP + Pyruvate + HCO3- <=> ADP + Orthophosphate + Oxaloacetate (R00344, EC 6.4.1.1). Catalysed by pyruvate carboxylase subunit A: accC_2 (44548918_02476); pyruvate carboxylase subunit B: cfiA (44548918_00443).
(4) Oxaloacetate => (S)-Malate. (S)-Malate + NAD+ <=> Oxaloacetate + NADH + H+ (R00342, EC 1.1.1.37). Catalysed by malate dehydrogenase: mdh_1 (44548918_00426).
(5) (S)-Malate <=> Fumarate. (S)-Malate <=> Fumarate + H2O (R01082, EC 4.2.1.2). Catalysed by fumarate hydratase subunit alpha: ttdA (44548918_02116); fumarate hydratase subunit beta: fumB (44548918_02117); fumarate hydratase, class II: fumC (44548918_02666).
(6) Fumarate <=> Succinate. Quinone + Succinate <=> Hydroquinone + Fumarate (R02164, EC 1.3.5.1). Catalysed by succinate dehydrogenase flavoprotein subunit: sdhA (44548918_02448); succinate dehydrogenase iron-sulfur subunit: sdhB (44548918_02447); succinate dehydrogenase cytochrome b subunit: sdhC (44548918_02450); succinate dehydrogenase membrane anchor subunit: sdhD (44548918_02449).
(7) Succinate => Succinyl-CoA. ATP + Succinate + CoA <=> ADP + Orthophosphate + Succinyl-CoA (R00405, EC 6.2.1.5). Catalysed by succinyl-CoA synthetase alpha subunit: sucD (44548918_02443); succinyl-CoA synthetase beta subunit: sucC (44548918_02444).
(8) Succinyl-CoA => 2-Oxoglutarate. 2 Reduced ferredoxin + Succinyl-CoA + CO2 + 2 H+ <=> 2 Oxidized ferredoxin + 2-Oxoglutarate + CoA (R01197, EC 1.2.7.11, 1.2.7.3). Catalysed by 2-oxoglutarate/2-oxoacid ferredoxin oxidoreductase subunit alpha: porA; 2-oxoglutarate/2-oxoacid ferredoxin oxidoreductase subunit beta: 44548918_00853.
(9) 2-Oxoglutarate => Isocitrate. Isocitrate + NADP+ <=> 2-Oxoglutarate + CO2 + NADPH + H+ (R00267, EC 1.1.1.42). Catalysed by isocitrate dehydrogenase: icd (44548918_01704).
(10) Isocitrate => cis-Aconitate. Isocitrate <=> cis-Aconitate + H2O (R01900, EC 4.2.1.3). Catalysed by aconitate hydratase A / 2-methylisocitrate dehydratase: acnA (44548918_01300).
(11) cis-Aconitate => Citrate. Citrate <=> cis-Aconitate + H2O (R01325, EC 4.2.1.3). Catalysed by aconitate hydratase A / 2-methylisocitrate dehydratase: acnA.
(12) Citrate => (3S)-Citryl-CoA. Reaction R01322. No gene is listed for this step.
(13) (3S)-Citryl-CoA => Oxaloacetate + Acetyl-CoA. Reaction R00354. No gene is listed for this step.

[Further reactions]
  Acetyl-CoA => Malonyl-CoA. ATP + Acetyl-CoA + HCO3- <=> ADP + Orthophosphate + Malonyl-CoA (R00742, EC 6.4.1.2). Catalysed by acetyl-CoA carboxylase, biotin carboxylase subunit: accC_1 (44548918_00439); acetyl-CoA carboxylase carboxyl transferase subunit alpha: accA (44548918_01731); acetyl-CoA carboxylase carboxyl transferase subunit beta: accD (44548918_01102); acetyl-CoA carboxylase biotin carboxyl carrier protein: accB (44548918_00440).
  L-Malyl-CoA <=> Acetyl-CoA + Glyoxylate (R00473, EC 4.1.3.24). Catalysed by malyl-CoA/(S)-citramalyl-CoA lyase: mcl1 (44548918_02118).
  Propanoyl-CoA => L-erythro-3-Methylmalyl-CoA. Propanoyl-CoA + Glyoxylate <=> L-erythro-3-Methylmalyl-CoA (R00934, EC 4.1.3.24). Catalysed by malyl-CoA/(S)-citramalyl-CoA lyase: mcl1.
  (3S)-Citramalyl-CoA <=> Acetyl-CoA + Pyruvate (R00237, EC 4.1.3.25). Catalysed by malyl-CoA/(S)-citramalyl-CoA lyase: mcl1.
  Acetoacetyl-CoA => Acetyl-CoA. 2 Acetyl-CoA <=> CoA + Acetoacetyl-CoA (R00238, EC 2.3.1.9). Catalysed by acetyl-CoA C-acetyltransferase: pcaF (44548918_01188), fadI (44548918_01966), paaJ (44548918_02053).
  10-Formyltetrahydrofolate => 5,10-Methenyltetrahydrofolate. 5,10-Methenyltetrahydrofolate + H2O <=> 10-Formyltetrahydrofolate + H+ (R01655, EC 3.5.4.9). Catalysed by methylenetetrahydrofolate dehydrogenase (NADP+) / methenyltetrahydrofolate cyclohydrolase: folD (44548918_01005).
  5,10-Methenyltetrahydrofolate => 5,10-Methylenetetrahydrofolate. 5,10-Methylenetetrahydrofolate + NADP+ <=> 5,10-Methenyltetrahydrofolate + NADPH (R01220, EC 1.5.1.5). Catalysed by methylenetetrahydrofolate dehydrogenase (NADP+) / methenyltetrahydrofolate cyclohydrolase: folD.
  Acetate => Acetyl-CoA. ATP + Acetate + CoA <=> AMP + Diphosphate + Acetyl-CoA (R00235, EC 6.2.1.1). Catalysed by acetyl-CoA synthetase: acs (44548918_00132).

[Modules complete in this genome]
  Phosphate acetyltransferase-acetate kinase pathway, acetyl-CoA => acetate (M00579)
